# Fatty acid degradation - Pantoea dispersa
KEGG pathway pdip00071
Organism: Pantoea dispersa (Prokaryotes > Bacteria > Enterobacteria > Pantoea)
Projected from a reference pathway through KEGG orthologs, so not all of it need apply to this organism.
Only part of this genome's gene assignments is listed here.
Class: Metabolism > Lipid metabolism

beta-Oxidation (module M00087, complete in this genome):
1. Palmitoyl-CoA => trans-Hexadec-2-enoyl-CoA. Palmitoyl-CoA + FAD <=> trans-Hexadec-2-enoyl-CoA + FADH2 (R01279, EC 1.3.99.-). Catalysed by acyl-CoA dehydrogenase: fadE (KFZ74_15855).
2. trans-Hexadec-2-enoyl-CoA <=> (S)-3-Hydroxyhexadecanoyl-CoA. (S)-3-Hydroxyhexadecanoyl-CoA <=> trans-Hexadec-2-enoyl-CoA + H2O (R04738, EC 4.2.1.17). Catalysed by 3-hydroxyacyl-CoA dehydrogenase / enoyl-CoA hydratase / 3-hydroxybutyryl-CoA epimerase: fadJ (KFZ74_06535); 3-hydroxyacyl-CoA dehydrogenase / enoyl-CoA hydratase / 3-hydroxybutyryl-CoA epimerase / enoyl-CoA isomerase: fadB (KFZ74_18605).
3. (S)-3-Hydroxyhexadecanoyl-CoA <=> 3-Oxopalmitoyl-CoA. (S)-3-Hydroxyhexadecanoyl-CoA + NAD+ <=> 3-Oxopalmitoyl-CoA + NADH + H+ (R04737, EC 1.1.1.35). Catalysed by 3-hydroxyacyl-CoA dehydrogenase / enoyl-CoA hydratase / 3-hydroxybutyryl-CoA epimerase: fadJ; 3-hydroxyacyl-CoA dehydrogenase / enoyl-CoA hydratase / 3-hydroxybutyryl-CoA epimerase / enoyl-CoA isomerase: fadB.
4. 3-Oxopalmitoyl-CoA <=> Tetradecanoyl-CoA + Acetyl-CoA. Tetradecanoyl-CoA + Acetyl-CoA <=> CoA + 3-Oxopalmitoyl-CoA (R03991, EC 2.3.1.16). Catalysed by acetyl-CoA acyltransferase: fadI (KFZ74_06530), fadA (KFZ74_18610).
5. Tetradecanoyl-CoA => trans-Tetradec-2-enoyl-CoA. Tetradecanoyl-CoA + FAD <=> trans-Tetradec-2-enoyl-CoA + FADH2 (R03990, EC 1.3.99.-). Catalysed by acyl-CoA dehydrogenase: fadE.
6. trans-Tetradec-2-enoyl-CoA <=> (S)-3-Hydroxytetradecanoyl-CoA. (S)-3-Hydroxytetradecanoyl-CoA <=> trans-Tetradec-2-enoyl-CoA + H2O (R04740, EC 4.2.1.17). Catalysed by 3-hydroxyacyl-CoA dehydrogenase / enoyl-CoA hydratase / 3-hydroxybutyryl-CoA epimerase: fadJ; 3-hydroxyacyl-CoA dehydrogenase / enoyl-CoA hydratase / 3-hydroxybutyryl-CoA epimerase / enoyl-CoA isomerase: fadB.
7. (S)-3-Hydroxytetradecanoyl-CoA <=> 3-Oxotetradecanoyl-CoA. (S)-3-Hydroxytetradecanoyl-CoA + NAD+ <=> 3-Oxotetradecanoyl-CoA + NADH (R04739, EC 1.1.1.35). Catalysed by 3-hydroxyacyl-CoA dehydrogenase / enoyl-CoA hydratase / 3-hydroxybutyryl-CoA epimerase: fadJ; 3-hydroxyacyl-CoA dehydrogenase / enoyl-CoA hydratase / 3-hydroxybutyryl-CoA epimerase / enoyl-CoA isomerase: fadB.
8. 3-Oxotetradecanoyl-CoA <=> Lauroyl-CoA + Acetyl-CoA. Lauroyl-CoA + Acetyl-CoA <=> CoA + 3-Oxotetradecanoyl-CoA (R03858, EC 2.3.1.16). Catalysed by acetyl-CoA acyltransferase: fadI, fadA.
9. Lauroyl-CoA => 2-trans-Dodecenoyl-CoA. Lauroyl-CoA + FAD <=> 2-trans-Dodecenoyl-CoA + FADH2 (R03857, EC 1.3.99.-). Catalysed by acyl-CoA dehydrogenase: fadE.
10. 2-trans-Dodecenoyl-CoA <=> (S)-3-Hydroxydodecanoyl-CoA. (S)-3-Hydroxydodecanoyl-CoA <=> 2-trans-Dodecenoyl-CoA + H2O (R04170, EC 4.2.1.17). Catalysed by 3-hydroxyacyl-CoA dehydrogenase / enoyl-CoA hydratase / 3-hydroxybutyryl-CoA epimerase: fadJ; 3-hydroxyacyl-CoA dehydrogenase / enoyl-CoA hydratase / 3-hydroxybutyryl-CoA epimerase / enoyl-CoA isomerase: fadB.
11. (S)-3-Hydroxydodecanoyl-CoA <=> 3-Oxododecanoyl-CoA. (S)-3-Hydroxydodecanoyl-CoA + NAD+ <=> 3-Oxododecanoyl-CoA + NADH + H+ (R04741, EC 1.1.1.35). Catalysed by 3-hydroxyacyl-CoA dehydrogenase / enoyl-CoA hydratase / 3-hydroxybutyryl-CoA epimerase: fadJ; 3-hydroxyacyl-CoA dehydrogenase / enoyl-CoA hydratase / 3-hydroxybutyryl-CoA epimerase / enoyl-CoA isomerase: fadB.
12. 3-Oxododecanoyl-CoA <=> Decanoyl-CoA + Acetyl-CoA. Decanoyl-CoA + Acetyl-CoA <=> CoA + 3-Oxododecanoyl-CoA (R04742, EC 2.3.1.16). Catalysed by acetyl-CoA acyltransferase: fadI, fadA.
13. Decanoyl-CoA => trans-Dec-2-enoyl-CoA. Decanoyl-CoA + FAD <=> trans-Dec-2-enoyl-CoA + FADH2 (R04754, EC 1.3.99.-). Catalysed by acyl-CoA dehydrogenase: fadE.
14. trans-Dec-2-enoyl-CoA <=> (S)-Hydroxydecanoyl-CoA. (S)-Hydroxydecanoyl-CoA <=> trans-Dec-2-enoyl-CoA + H2O (R04744, EC 4.2.1.17). Catalysed by 3-hydroxyacyl-CoA dehydrogenase / enoyl-CoA hydratase / 3-hydroxybutyryl-CoA epimerase: fadJ; 3-hydroxyacyl-CoA dehydrogenase / enoyl-CoA hydratase / 3-hydroxybutyryl-CoA epimerase / enoyl-CoA isomerase: fadB.
15. (S)-Hydroxydecanoyl-CoA <=> 3-Oxodecanoyl-CoA. Reaction R04743.
16. 3-Oxodecanoyl-CoA <=> Octanoyl-CoA + Acetyl-CoA. Octanoyl-CoA + Acetyl-CoA <=> CoA + 3-Oxodecanoyl-CoA (R03778, EC 2.3.1.16). Catalysed by acetyl-CoA acyltransferase: fadI, fadA.
17. Octanoyl-CoA => trans-Oct-2-enoyl-CoA. Octanoyl-CoA + FAD <=> trans-Oct-2-enoyl-CoA + FADH2 (R03777, EC 1.3.99.-). Catalysed by acyl-CoA dehydrogenase: fadE.
18. trans-Oct-2-enoyl-CoA <=> (S)-3-Hydroxyoctanoyl-CoA. (S)-3-Hydroxyoctanoyl-CoA <=> trans-Oct-2-enoyl-CoA + H2O (R04746, EC 4.2.1.17). Catalysed by 3-hydroxyacyl-CoA dehydrogenase / enoyl-CoA hydratase / 3-hydroxybutyryl-CoA epimerase: fadJ; 3-hydroxyacyl-CoA dehydrogenase / enoyl-CoA hydratase / 3-hydroxybutyryl-CoA epimerase / enoyl-CoA isomerase: fadB.
19. (S)-3-Hydroxyoctanoyl-CoA <=> 3-Oxooctanoyl-CoA. (S)-3-Hydroxyoctanoyl-CoA + NAD+ <=> 3-Oxooctanoyl-CoA + NADH + H+ (R04745, EC 1.1.1.35). Catalysed by 3-hydroxyacyl-CoA dehydrogenase / enoyl-CoA hydratase / 3-hydroxybutyryl-CoA epimerase: fadJ; 3-hydroxyacyl-CoA dehydrogenase / enoyl-CoA hydratase / 3-hydroxybutyryl-CoA epimerase / enoyl-CoA isomerase: fadB.
20. 3-Oxooctanoyl-CoA <=> Hexanoyl-CoA + Acetyl-CoA. Hexanoyl-CoA + Acetyl-CoA <=> CoA + 3-Oxooctanoyl-CoA (R04747, EC 2.3.1.16). Catalysed by acetyl-CoA acyltransferase: fadI, fadA.
21. Hexanoyl-CoA => trans-Hex-2-enoyl-CoA. Hexanoyl-CoA + FAD <=> trans-Hex-2-enoyl-CoA + FADH2 (R04751, EC 1.3.99.-). Catalysed by acyl-CoA dehydrogenase: fadE.
22. trans-Hex-2-enoyl-CoA <=> (S)-Hydroxyhexanoyl-CoA. (S)-Hydroxyhexanoyl-CoA <=> trans-Hex-2-enoyl-CoA + H2O (R04749, EC 4.2.1.17). Catalysed by 3-hydroxyacyl-CoA dehydrogenase / enoyl-CoA hydratase / 3-hydroxybutyryl-CoA epimerase: fadJ; 3-hydroxyacyl-CoA dehydrogenase / enoyl-CoA hydratase / 3-hydroxybutyryl-CoA epimerase / enoyl-CoA isomerase: fadB.
23. (S)-Hydroxyhexanoyl-CoA <=> 3-Oxohexanoyl-CoA. (S)-Hydroxyhexanoyl-CoA + NAD+ <=> 3-Oxohexanoyl-CoA + NADH + H+ (R04748, EC 1.1.1.35). Catalysed by 3-hydroxyacyl-CoA dehydrogenase / enoyl-CoA hydratase / 3-hydroxybutyryl-CoA epimerase: fadJ; 3-hydroxyacyl-CoA dehydrogenase / enoyl-CoA hydratase / 3-hydroxybutyryl-CoA epimerase / enoyl-CoA isomerase: fadB.
24. 3-Oxohexanoyl-CoA <=> Butanoyl-CoA + Acetyl-CoA. Acetyl-CoA + Butanoyl-CoA <=> CoA + 3-Oxohexanoyl-CoA (R01177, EC 2.3.1.16). Catalysed by acetyl-CoA acyltransferase: fadI, fadA.
25. Butanoyl-CoA => Crotonoyl-CoA. Butanoyl-CoA + FAD <=> FADH2 + Crotonoyl-CoA (R01175, EC 1.3.99.-). Catalysed by acyl-CoA dehydrogenase: fadE.
26. Crotonoyl-CoA <=> (S)-3-Hydroxybutanoyl-CoA. (S)-3-Hydroxybutanoyl-CoA <=> Crotonoyl-CoA + H2O (R03026, EC 4.2.1.17). Catalysed by 3-hydroxyacyl-CoA dehydrogenase / enoyl-CoA hydratase / 3-hydroxybutyryl-CoA epimerase: fadJ; 3-hydroxyacyl-CoA dehydrogenase / enoyl-CoA hydratase / 3-hydroxybutyryl-CoA epimerase / enoyl-CoA isomerase: fadB.
27. (S)-3-Hydroxybutanoyl-CoA <=> Acetoacetyl-CoA. (S)-3-Hydroxybutanoyl-CoA + NAD+ <=> Acetoacetyl-CoA + NADH + H+ (R01975, EC 1.1.1.35). Catalysed by 3-hydroxyacyl-CoA dehydrogenase / enoyl-CoA hydratase / 3-hydroxybutyryl-CoA epimerase: fadJ; 3-hydroxyacyl-CoA dehydrogenase / enoyl-CoA hydratase / 3-hydroxybutyryl-CoA epimerase / enoyl-CoA isomerase: fadB.
28. Acetoacetyl-CoA <=> Acetyl-CoA. 2 Acetyl-CoA <=> CoA + Acetoacetyl-CoA (R00238, EC 2.3.1.16). Catalysed by acetyl-CoA acyltransferase: fadI, fadA.

Further reactions:
Hexadecanoic acid <=> Palmitoyl-CoA. ATP + Hexadecanoic acid + CoA <=> AMP + Palmitoyl-CoA + Diphosphate (R01280, EC 6.2.1.3). Catalysed by long-chain-fatty-acid---CoA ligase: fadD (KFZ74_09605).
(S)-3-Hydroxybutanoyl-CoA <=> (R)-3-Hydroxybutanoyl-CoA (R03276, EC 5.1.2.3). Catalysed by 3-hydroxyacyl-CoA dehydrogenase / enoyl-CoA hydratase / 3-hydroxybutyryl-CoA epimerase: fadJ; 3-hydroxyacyl-CoA dehydrogenase / enoyl-CoA hydratase / 3-hydroxybutyryl-CoA epimerase / enoyl-CoA isomerase: fadB.
Acyl-carrier protein + Long-chain fatty acid <=> Long-chain acyl-[acyl-carrier protein]. ATP + Long-chain fatty acid + Acyl-carrier protein <=> AMP + Diphosphate + Long-chain acyl-[acyl-carrier protein] (R01406, EC 6.2.1.20). Catalysed by acyl-[acyl-carrier-protein]-phospholipid O-acyltransferase / long-chain-fatty-acid--[acyl-carrier-protein] ligase: aas (KFZ74_04230).
cis,cis-3,6-Dodecadienoyl-CoA <=> trans,cis-Lauro-2,6-dienoyl-CoA (R04756, EC 5.3.3.8). Catalysed by 3-hydroxyacyl-CoA dehydrogenase / enoyl-CoA hydratase / 3-hydroxybutyryl-CoA epimerase / enoyl-CoA isomerase: fadB.
Primary alcohol <=> Aldehyde. Primary alcohol + NAD+ <=> Aldehyde + NADH + H+ (R00623, EC 1.1.1.1). Catalysed by acetaldehyde dehydrogenase / alcohol dehydrogenase: adhE (KFZ74_09845); alcohol dehydrogenase, propanol-preferring: adhP (KFZ74_15260).

Modules complete in this genome:
beta-Oxidation, acyl-CoA synthesis (M00086)
beta-Oxidation (M00087)
